Folate Metabolism in Carnobacterium inhibens subsp gilichinskyi WN1359
Subsystem of EMBL GEMs Carnobacterium inhibens subsp gilichinskyi WN1359, a genome-scale metabolic model of Carnobacterium inhibens subsp gilichinskyi WN1359. It holds 9 reactions and 7 genes.
The model file names no subsystems; reactions are grouped by the subsystem or pathway that their identifiers have in BiGG, VMH, KEGG or MetaCyc, so a group may be only a fragment of its pathway.

reaction | equation | compartment | EC | gene rule | PMID
Dihydrofolate reductase | 7,8-Dihydrofolate + Nicotinamide adenine dinucleotide phosphate <=> Nicotinamide adenine dinucleotide phosphate - reduced + Folate | cytosol | - | WP_023177769.1 | -
Glycolaldehyde dehydrogenase | Glycolaldehyde + H2O + Nicotinamide adenine dinucleotide => Glycolate + 2 H+ + Nicotinamide adenine dinucleotide - reduced | cytosol | 1.2.1.21 | WP_023178927.1 | -
Methylenetetrahydrofolate dehydrogenase (NADP) | 5,10-Methylenetetrahydrofolate + Nicotinamide adenine dinucleotide phosphate <=> 5,10-Methenyltetrahydrofolate + Nicotinamide adenine dinucleotide phosphate - reduced | cytosol | 1.5.1.5 | WP_023177169.1 | -
Methenyltetrahydrofolate cyclohydrolase | H2O + 5,10-Methenyltetrahydrofolate <=> 10-Formyltetrahydrofolate + H+ | cytosol | 3.5.4.9 | WP_023177169.1 or WP_023178907.1 | -
Tetrahydrofolate aminomethyltransferase | H2O + 5,10-Methenyltetrahydrofolate => 5-Formyltetrahydrofolate + H+ | cytosol | 2.1.2.10 | WP_023178637.1 | -
Aminomethyltransferase | 5-Formyltetrahydrofolate + H+ => H2O + 5,10-Methenyltetrahydrofolate | cytosol | 2.1.2.10 | WP_023178906.1 | -
5 formethyltetrahydrofolate cyclo ligase | 5-Formyltetrahydrofolate + ATP => ADP + 5,10-Methenyltetrahydrofolate + Phosphate | cytosol | 6.3.3.2 | WP_023178906.1 | -
5-Formyltetrahydrofolate | 5-Formyltetrahydrofolate + L-Glutamate + H+ => 5,6,7,8-Tetrahydrofolate + N-Formyl-L-glutamate | cytosol | 2.1.2.5 | - | -
Formate-tetrahydrofolate ligase | ATP + Formate + 5,6,7,8-Tetrahydrofolate => 10-Formyltetrahydrofolate + ADP + Phosphate | cytosol | 6.3.4.3 | WP_023177169.1 or WP_023178909.1 | -

Genes: WP_023177769.1, WP_023178906.1, WP_023177169.1, WP_023178909.1, WP_023178927.1, WP_023178907.1, WP_023178637.1